D-allose degradation in Klebsiella pneumoniae subsp. pneumoniae HS11286

Class: Carbohydrate degradation. Proteins placed by automatic annotation (unreviewed entries).

Member. Genes: alsE (KPHS_26420, A0A0H3GND5), alsE (KPHS_26910, A0A0H3GXL9)
  D-allulose 6-phosphate = keto-D-fructose 6-phosphate [RHEA:28426]
